Pathway: Starch and sucrose metabolism - Shewanella psychrophila
KEGG pathway spsw00500
Organism: Shewanella psychrophila (Prokaryotes > Bacteria > other Gammaproteobacteria > Shewanella)
Derived from the reference map by orthology, which does not show that the pathway is active here.
Class: Metabolism > Carbohydrate metabolism

Glycogen biosynthesis, glucose-1P => glycogen/starch (module M00854, complete in this genome)
(1) D-Glucose 1-phosphate => UDP-glucose. UTP + D-Glucose 1-phosphate <=> Diphosphate + UDP-glucose (R00289, EC 2.7.7.9). Catalysed by UTP--glucose-1-phosphate uridylyltransferase: Sps_03667.
(2) UDP-glucose => Amylose. Reaction R00292. No gene is listed for this step.
(3) From the substrate of step 1: D-Glucose 1-phosphate => ADP-glucose. ATP + D-Glucose 1-phosphate <=> Diphosphate + ADP-glucose (R00948, EC 2.7.7.27). Catalysed by glucose-1-phosphate adenylyltransferase: Sps_02307.
(4) ADP-glucose => Amylose. ADP-glucose + Amylose <=> ADP + Amylose (R02421, EC 2.4.1.21). Catalysed by starch synthase: Sps_02306.
(5) Amylose <=> Starch (R02110, EC 2.4.1.18). Catalysed by 1,4-alpha-glucan branching enzyme: Sps_02310.

Glycogen degradation, glycogen => glucose-6P (module M00855, partly present)
(1) Starch => D-Glucose 1-phosphate. Starch + Orthophosphate <=> Amylose + D-Glucose 1-phosphate (R02111, EC 2.4.1.1). Catalysed by glycogen phosphorylase: Sps_02308; 4-alpha-glucanotransferase: Sps_02311.
(2) D-Glucose 1-phosphate <=> D-Glucose 6-phosphate (R08639, EC 5.4.2.2). Catalysed by phosphoglucomutase: Sps_00786.

Further reactions
* Starch => Maltodextrin. Starch + n H2O <=> (n+1) Maltodextrin (R11261, EC 3.2.1.68). Catalysed by isoamylase: Sps_02309.
* D-Glucose 1-phosphate => CDP-glucose. CTP + D-Glucose 1-phosphate <=> Diphosphate + CDP-glucose (R00956, EC 2.7.7.33). Catalysed by glucose-1-phosphate cytidylyltransferase: Sps_03724.
* D-Glucose 6-phosphate <=> D-Fructose 6-phosphate (R00771, EC 5.3.1.9). Catalysed by glucose-6-phosphate isomerase: Sps_02398.
* alpha,alpha-Trehalose => alpha,alpha'-Trehalose 6-phosphate. alpha,alpha-Trehalose + Protein N(pi)-phospho-L-histidine <=> alpha,alpha'-Trehalose 6-phosphate + Protein histidine (R02780, EC 2.7.1.201). Catalysed by sugar PTS system EIIA component: Sps_00657.
* Cellobiose => D-Glucose. Cellobiose + H2O <=> 2 D-Glucose (R00306, EC 3.2.1.21). Catalysed by beta-glucosidase: Sps_01831.
* Cellodextrin => Cellobiose + D-Glucose. Cellodextrin + (n-2) H2O <=> (n-2) D-Glucose + Cellobiose (R02887, EC 3.2.1.21). Catalysed by beta-glucosidase: Sps_01831.
* Starch => D-Glucose. Starch + H2O <=> D-Glucose + Starch (R01790, EC 3.2.1.3). Catalysed by glucoamylase: Sps_00669.
* Maltose => D-Glucose. Maltose + H2O <=> 2 D-Glucose (R00028, EC 3.2.1.20). Catalysed by alpha-glucosidase: Sps_00678, Sps_00713.
* Maltose => Maltose 6'-phosphate. Protein N(pi)-phospho-L-histidine + Maltose <=> Protein histidine + Maltose 6'-phosphate (R04111, EC 2.7.1.208). Catalysed by sugar PTS system EIIA component: Sps_00657.
* Maltose => D-Glucose + Amylose. Amylose + n D-Glucose <=> n Maltose (R05196, EC 2.4.1.25). Catalysed by 4-alpha-glucanotransferase: Sps_02311.
* Dextrin => D-Glucose. Dextrin + H2O <=> D-Glucose + Dextrin (R01791, EC 3.2.1.3). Catalysed by glucoamylase: Sps_00669.
* Sucrose => D-Glucose + D-Fructose. Sucrose + H2O <=> D-Fructose + D-Glucose (R00801, EC 3.2.1.20). Catalysed by alpha-glucosidase: Sps_00678, Sps_00713.
* D-Fructose => D-Fructose 6-phosphate. ATP + D-Fructose <=> ADP + D-Fructose 6-phosphate (R00760, EC 2.7.1.4). Catalysed by fructokinase: Sps_03673.
* beta-D-Glucoside => D-Glucose. beta-D-Glucoside + H2O <=> D-Glucose + ROH (R03527, EC 3.2.1.21). Catalysed by beta-glucosidase: Sps_01831.

Modules complete in this genome
* Glycogen biosynthesis, glucose-1P => glycogen/starch (M00854)
